trehalose degradation II (cytosolic)

Organism: Zea mays Oh43
Source: MaizeGDB_E2P2_Oh43 E2P2 pathway table (computationally predicted pathway/genome database)

Identifier: PWY0-1182
Pathway class: Trehalose Degradation
Linked pathways: α,α-trehalose -> trehalose biosynthesis I; β-D-glucose 6-phosphate -> glycolysis I (from glucose 6-phosphate)
Evidence in the reference record: experimental

Summary (from the reference record of this pathway):
General information: Until recently, the existence of α,α-trehalose (a disaccharide widespread among microorganisms and invertebrates and involved in stress protection, particularly with regard to desiccation, freezing, and heat stress), in vascular plants was under debate. However, trehalose has since been shown to be present in Arabidopsis [PMID 11161063, 11520870]. Trehalase, the enzyme activity that hydrolyses α,α-trehalose, is present in all organs of higher plants, with the highest activities in flowers. In Arabidopsis, trehalase activity is present in multiple tissues and it is particularly high in flowers [PMID 11161063]. In Arabidopsis, the formation of Clubroot, a disease characterized by stunted growth and by gall formation in the root system of infected plants, resulted in a strong increase in trehalase activity in the roots (including the hypocotyls) [PMID 12118885].

Steps:
1. α,α-trehalose + H2O => β-D-glucopyranose + α-D-glucopyranose (EC 3.2.1.28; TREHALA-RXN; location: periplasm (sensu Gram-negative Bacteria), cytosol)
   enzyme: alpha,alpha-trehalase, encoded by Zm00039ab021540
2. D-glucopyranose + ATP => D-glucopyranose 6-phosphate + ADP + H+ (EC 2.7.1.1, 2.7.1.2; GLUCOKIN-RXN)
   enzyme: hexokinase, encoded by Zm00039ab077130, Zm00039ab113450, Zm00039ab121980, Zm00039ab143140, Zm00039ab155200, Zm00039ab156190, Zm00039ab289170, Zm00039ab289180, Zm00039ab290860, Zm00039ab299440, Zm00039ab361450, Zm00039ab371320, Zm00039ab390780, Zm00039ab436310

Genes (15): Zm00039ab021540, Zm00039ab077130, Zm00039ab113450, Zm00039ab121980, Zm00039ab143140, Zm00039ab155200, Zm00039ab156190, Zm00039ab289170, Zm00039ab289180, Zm00039ab290860, Zm00039ab299440, Zm00039ab361450, Zm00039ab371320, Zm00039ab390780, Zm00039ab436310
